Organism: Crassaminicella thermophila. Proteins placed by automatic annotation (unreviewed entries).

Sub-pathway: UDP-N-acetyl-alpha-D-glucosamine from N-acetyl-alpha-D-glucosamine 1-phosphate
Step 1 of 1: UDP-N-acetylglucosamine diphosphorylase (EC 2.7.7.23); glucosamine-1-phosphate N-acetyltransferase (EC 2.3.1.157). Genes: glmU (FQB35_01105, A0A5C0S8T5)
  N-acetyl-alpha-D-glucosamine 1-phosphate + UTP + H(+) = UDP-N-acetyl-alpha-D-glucosamine + diphosphate [RHEA:13509]
  alpha-D-glucosamine 1-phosphate + acetyl-CoA = N-acetyl-alpha-D-glucosamine 1-phosphate + CoA + H(+) [RHEA:13725]

Pathway: UDP-N-acetyl-alpha-D-glucosamine biosynthesis (nucleotide-sugar biosynthesis) in Crassaminicella thermophila.
